A KEGG organism pathway
Organism: Alnus glutinosa (common alder) (Eukaryotes > Plants > Eudicots > Birch family)
Genes are placed on KEGG's reference pathway by orthology. The organism may not use every step.

[Reactions]
- Long-chain aldehyde => Alkane. Long-chain aldehyde <=> Alkane + CO (R09466, EC 4.1.99.5). Catalysed by aldehyde decarbonylase: 133870172, 133879696, 133880012, 133880041, 133880250, 133880523.
- Long-chain acyl-CoA + Primary alcohol => Wax ester. Long-chain acyl-CoA + Long-chain alcohol <=> CoA + Wax ester (R13459, EC 2.3.1.75). Catalysed by long-chain-alcohol O-fatty-acyltransferase: 133875380.
- Hexadecanoic acid => 16-Hydroxypalmitate. Hexadecanoic acid + [Reduced NADPH---hemoprotein reductase] + Oxygen <=> 16-Hydroxypalmitate + [Oxidized NADPH---hemoprotein reductase] + H2O (R09451, EC 1.14.14.80, 1.14.-.-). Catalysed by fatty acid omega-hydroxylase: 133854467, 133864049; long-chain fatty acid omega-monooxygenase: 133868757.
- Feruloyl-CoA + 16-Hydroxypalmitate => 16-Feruloyloxypalmitate. Feruloyl-CoA + 16-Hydroxypalmitate <=> CoA + 16-Feruloyloxypalmitate (R09106, EC 2.3.1.188). Catalysed by omega-hydroxypalmitate O-feruloyl transferase: 133860054, 133875528.
- 16-Hydroxypalmitate <=> 16-Oxopalmitate (R09448, EC 1.1.-.-). Catalysed by fatty acid omega-hydroxy dehydrogenase: 133862224.
- 16-Hydroxypalmitate => 10,16-Dihydroxyhexadecanoic acid. 16-Hydroxypalmitate + NADPH + Oxygen + H+ <=> 10,16-Dihydroxyhexadecanoic acid + NADP+ + H2O (R09460, EC 1.14.-.-). Catalysed by cytochrome P450 family 77 subfamily A: 133868779, 133877156, 133880004.
- (9Z)-Octadecenoic acid => 18-Hydroxyoleate. (9Z)-Octadecenoic acid + [Reduced NADPH---hemoprotein reductase] + Oxygen <=> 18-Hydroxyoleate + [Oxidized NADPH---hemoprotein reductase] + H2O (R09452, EC 1.14.14.80). Catalysed by long-chain fatty acid omega-monooxygenase: 133878143; long-chain fatty acid omega-monooxygenase: 133868757.
- 18-Hydroxyoleate <=> 18-Oxooleate (R09455, EC 1.1.-.-). Catalysed by fatty acid omega-hydroxy dehydrogenase: 133862224.
- 18-Hydroxyoleate => 9,10-Epoxy-18-hydroxystearate. 18-Hydroxyoleate + Lipid hydroperoxide <=> 9,10-Epoxy-18-hydroxystearate + Alcohol (R09463, EC 1.11.2.3). Catalysed by peroxygenase: 133851082, 133858692, 133860365, 133873339.
- Docosanoic acid => 22-Hydroxydocosanoate. Docosanoic acid + NADPH + Oxygen + H+ <=> 22-Hydroxydocosanoate + NADP+ + H2O (R09454, EC 1.14.-.-). Catalysed by fatty acid omega-hydroxylase: 133870656.
- 22-Hydroxydocosanoate <=> 22-Oxodocosanoate (R09456, EC 1.1.-.-). Catalysed by fatty acid omega-hydroxy dehydrogenase: 133862224.
- (9Z)-Octadecenoic acid => 9,10-Epoxystearate. (9Z)-Octadecenoic acid + Lipid hydroperoxide <=> 9,10-Epoxystearate + Alcohol (R09462, EC 1.11.2.3). Catalysed by peroxygenase: 133851082, 133858692, 133860365, 133873339.
- 9,10-Epoxystearate => 9,10-Epoxy-18-hydroxystearate. 9,10-Epoxystearate + NADPH + Oxygen + H+ <=> 9,10-Epoxy-18-hydroxystearate + NADP+ + H2O (R09453, EC 1.14.-.-). Catalysed by fatty acid omega-hydroxylase: 133856513, 133856535, 133856875, 133857349, 133857579, 133857858, 133857887, 133858087, 133858094, 133858155.
- Long-chain acyl-CoA <=> Wax ester (R09474, EC 2.3.1.20). Catalysed by diacylglycerol/phytol O-acyltransferase: 133851171, 133860068, 133861587.
- Long-chain acyl-CoA => Long-chain alcohol. Long-chain acyl-CoA + 2 NADPH + 2 H+ <=> Long-chain alcohol + 2 NADP+ + CoA (R10104, EC 1.2.1.84). Catalysed by alcohol-forming fatty acyl-CoA reductase: 133872423, 133875658, 133878205, 133878298, 133878382, 133878456.

Name of this pathway: Cutin, suberine and wax biosynthesis - Alnus glutinosa (common alder)
KEGG pathway aglu00073
Class: Metabolism > Lipid metabolism
